UDP-alpha-D-xylose biosynthesis in Nakamurella alba

Class: Nucleotide-sugar biosynthesis. Proteins placed by automatic annotation (unreviewed entries).

Other members. Genes: GIS00_00310 (A0A7K1FHN7)
